Teichoic acid biosynthesis - Syntrophobotulus glycolicus
KEGG pathway sgy00552
Organism: Syntrophobotulus glycolicus (Prokaryotes > Bacteria > Clostridia > Syntrophobotulus)
Genes are placed on KEGG's reference pathway by orthology. The organism may not use every step.
Class: Metabolism > Glycan biosynthesis and metabolism

## Reactions
* di-trans,poly-cis-Undecaprenyl diphosphate => di-trans,poly-cis-Undecaprenyl phosphate. di-trans,poly-cis-Undecaprenyl diphosphate + H2O <=> di-trans,poly-cis-Undecaprenyl phosphate + Orthophosphate (R05627, EC 3.6.1.27). Catalysed by undecaprenyl-diphosphatase: Sgly_3234.
* UDP-N-acetyl-D-glucosamine + di-trans,poly-cis-Undecaprenyl phosphate => N-Acetyl-alpha-D-glucosaminyl-diphospho-ditrans,octacis-undecaprenol. UDP-N-acetyl-D-glucosamine + di-trans,poly-cis-Undecaprenyl phosphate <=> N-Acetyl-alpha-D-glucosaminyl-diphospho-ditrans,octacis-undecaprenol + UMP (R12859, EC 2.7.8.33). Catalysed by UDP-GlcNAc:undecaprenyl-phosphate/decaprenyl-phosphate GlcNAc-1-phosphate transferase: Sgly_1740.
* N-Acetyl-alpha-D-glucosaminyl-diphospho-ditrans,octacis-undecaprenol + UDP-N-acetyl-D-mannosamine => N-Acetyl-beta-D-mannosaminyl-(1->4)-N-acetyl-alpha-D-glucosaminyl-diphospho-ditrans,octacis-undecaprenol. UDP-N-acetyl-D-mannosamine + N-Acetyl-alpha-D-glucosaminyl-diphospho-ditrans,octacis-undecaprenol <=> N-Acetyl-beta-D-mannosaminyl-(1->4)-N-acetyl-alpha-D-glucosaminyl-diphospho-ditrans,octacis-undecaprenol + UDP (R06129, EC 2.4.1.187). Catalysed by N-acetylglucosaminyldiphosphoundecaprenol N-acetyl-beta-D-mannosaminyltransferase: Sgly_3264.
* UDP-D-glucose + 1,2-Diacyl-sn-glycerol => beta-Glc-DAG. UDP-D-glucose + 1,2-Diacyl-sn-glycerol <=> UDP + beta-Glc-DAG (R12898, EC 2.4.1.315). Catalysed by processive 1,2-diacylglycerol beta-glucosyltransferase: Sgly_1841, Sgly_2492.
* UDP-D-glucose + beta-Glc-DAG => Glc2-DAG. UDP-D-glucose + beta-Glc-DAG <=> UDP + Glc2-DAG (R12899, EC 2.4.1.315). Catalysed by processive 1,2-diacylglycerol beta-glucosyltransferase: Sgly_1841, Sgly_2492.
* Phosphatidylglycerol + Glc2-DAG => GroP-Glc2DAG. Phosphatidylglycerol + Glc2-DAG <=> 1,2-Diacyl-sn-glycerol + GroP-Glc2DAG (R12900, EC 2.7.8.20). Catalysed by lipoteichoic acid synthase: Sgly_0885.
* Phosphatidylglycerol + GroP-Glc2DAG => Polyglycerolphosphate lipoteichoic acid. n Phosphatidylglycerol + GroP-Glc2DAG <=> n 1,2-Diacyl-sn-glycerol + Polyglycerolphosphate lipoteichoic acid (R12901). Catalysed by lipoteichoic acid synthase: Sgly_0885.
* Phosphatidylglycerol + GroP-Gal-Glc-DAG => Polyglycerolphosphate lipoteichoic acid. n Phosphatidylglycerol + GroP-Gal-Glc-DAG <=> n 1,2-Diacyl-sn-glycerol + Polyglycerolphosphate lipoteichoic acid (R12813). Catalysed by lipoteichoic acid synthase: Sgly_0885.

## Other genes on the map
* Sgly_0266: cell envelope-related transcriptional attenuator [K01005; EC 2.7.8.-]
* Sgly_0628: cell envelope-related transcriptional attenuator [K01005; EC 2.7.8.-]
* Sgly_1410: cell envelope-related transcriptional attenuator [K01005; EC 2.7.8.-]
